7,8-dihydroneopterin triphosphate biosynthesis in Lodderomyces elongisporus NRRL YB-4239

Class: Cofactor biosynthesis. Proteins placed by automatic annotation (unreviewed entries).

Other members. Genes: LELG_04033 (A5E346)
